RNA processing > mRNA silencing > miRNA pathway > miRNA nuclease (SDN1)
Oryza brachyantha, MapMan bin assignment (PLAZA 5.0)

Identifier: 16.9.2.6
Parent bin: RNA processing > mRNA silencing > miRNA pathway

Genes assigned to this bin (1):
- LOC102712992 (small RNA degrading nuclease 1-like)
